# Ubiquinone and other terpenoid-quinone biosynthesis - Saccharomyces eubayanus
KEGG pathway seub00130
Organism: Saccharomyces eubayanus (Eukaryotes > Fungi > Ascomycetes > Saccharomycetes)
Projected from a reference pathway through KEGG orthologs, so not all of it need apply to this organism.
Class: Metabolism > Metabolism of cofactors and vitamins

Ubiquinone (UQ), also called coenzyme Q, and plastoquinone (PQ) are electron carriers in oxidative phosphorylation and photosynthesis, respectively. The quinoid nucleus of ubiquinone is derived from the shikimate pathway; 4-hydroxybenzoate is directly formed from chorismate in bacteria, while it can be formed from either chorismate or tyrosine in yeast. The following biosynthesis of terpenoid moiety involves reactions of prenylation, decarboxylation, and three hydroxylations alternating with three methylations. The order of these reactions are somewhat different between bacteria and yeast. Phylloquinone (vitamin K1), menaquinone (vitamin K2), and tocopherol (vitamin E) are fat-soluble vitamins. Phylloquinone is a compound present in all photosynthetic plants serving as a cofactor for photosystem I-mediated electron transport. Menaquinone is an obligatory component of the electron-transfer pathway in bacteria.

Ubiquinone biosynthesis, eukaryotes, 4-hydroxybenzoate + polyprenyl-PP => ubiquinone (module M00128, complete in this genome):
(1) 4-Hydroxybenzoate + all-trans-Polyprenyl diphosphate => 4-Hydroxy-3-polyprenylbenzoate. all-trans-Polyprenyl diphosphate + 4-Hydroxybenzoate <=> 4-Hydroxy-3-polyprenylbenzoate + Diphosphate (R05000, EC 2.5.1.39). Catalysed by 4-hydroxybenzoate polyprenyltransferase: DI49_4775.
(2) 4-Hydroxy-3-polyprenylbenzoate => 3,4-Dihydroxy-5-polyprenylbenzoate. 4-Hydroxy-3-polyprenylbenzoate + 2 Reduced [2Fe-2S] ferredoxin + Oxygen + 2 H+ <=> 3,4-Dihydroxy-5-polyprenylbenzoate + 2 Oxidized [2Fe-2S] ferredoxin + H2O (R08770, EC 1.14.15.45). Catalysed by 4-hydroxy-3-polyprenylbenzoate 5-hydroxylase / 2-methoxy-6-polyprenylphenol 4-hydroxylase: DI49_2219.
(3) 3,4-Dihydroxy-5-polyprenylbenzoate => 3-Methoxy-4-hydroxy-5-polyprenylbenzoate. 3,4-Dihydroxy-5-polyprenylbenzoate + S-Adenosyl-L-methionine <=> 3-Methoxy-4-hydroxy-5-polyprenylbenzoate + S-Adenosyl-L-homocysteine (R08771, EC 2.1.1.114). Catalysed by polyprenyldihydroxybenzoate methyltransferase / 3-demethylubiquinol 3-O-methyltransferase: DI49_2309.
(4) 3-Methoxy-4-hydroxy-5-polyprenylbenzoate => 2-Polyprenyl-6-methoxyphenol. 3-Methoxy-4-hydroxy-5-polyprenylbenzoate <=> 2-Polyprenyl-6-methoxyphenol + CO2 (R08772, EC 4.1.1.130). Catalysed by 4-hydroxy-3-methoxy-5-polyprenylbenzoate decarboxylase: DI49_0390.
(5) 2-Polyprenyl-6-methoxyphenol => 2-Methoxy-6-all-trans-polyprenyl-1,4-benzoquinol. 2-Polyprenyl-6-methoxyphenol + 2 Reduced [2Fe-2S] ferredoxin + Oxygen + 2 H+ <=> 2-Methoxy-6-all-trans-polyprenyl-1,4-benzoquinol + 2 Oxidized [2Fe-2S] ferredoxin + H2O (R13426, EC 1.14.15.46). Catalysed by 4-hydroxy-3-polyprenylbenzoate 5-hydroxylase / 2-methoxy-6-polyprenylphenol 4-hydroxylase: DI49_2219.
(6) 2-Methoxy-6-all-trans-polyprenyl-1,4-benzoquinol => 5-Methoxy-2-methyl-3-(all-trans-polyprenyl)benzene-1,4-diol. S-Adenosyl-L-methionine + 2-Methoxy-6-all-trans-polyprenyl-1,4-benzoquinol <=> S-Adenosyl-L-homocysteine + 5-Methoxy-2-methyl-3-(all-trans-polyprenyl)benzene-1,4-diol (R09737, EC 2.1.1.201). Catalysed by 2-methoxy-6-polyprenyl-1,4-benzoquinol methylase: DI49_3982.
(7) 5-Methoxy-2-methyl-3-(all-trans-polyprenyl)benzene-1,4-diol <=> 2-Polyprenyl-3-methyl-6-methoxy-1,4-benzoquinone. Reaction R13456. No gene is listed for this step.
(8) 2-Polyprenyl-3-methyl-6-methoxy-1,4-benzoquinone => 2-Polyprenyl-3-methyl-5-hydroxy-6-methoxy-1,4-benzoquinone. 2-Polyprenyl-3-methyl-6-methoxy-1,4-benzoquinone + NADH + Oxygen <=> 2-Polyprenyl-3-methyl-5-hydroxy-6-methoxy-1,4-benzoquinone + NAD+ + H2O (R13408, EC 1.14.13.253). Catalysed by 3-demethoxyubiquinone 3-hydroxylase (NADH): DI49_4960.
(9) 2-Polyprenyl-3-methyl-5-hydroxy-6-methoxy-1,4-benzoquinone <=> Ubiquinone. 2-Polyprenyl-3-methyl-5-hydroxy-6-methoxy-1,4-benzoquinone + S-Adenosyl-L-methionine <=> Ubiquinone + S-Adenosyl-L-homocysteine (R08781, EC 2.1.1.64). Catalysed by polyprenyldihydroxybenzoate methyltransferase / 3-demethylubiquinol 3-O-methyltransferase: DI49_2309.

Further reactions:
* 4-Hydroxy-3-polyprenylbenzoate => 2-Polyprenylphenol. 2-Polyprenylphenol + CO2 <=> 4-Hydroxy-3-polyprenylbenzoate (R04985, EC 4.1.1.98). Catalysed by flavin prenyltransferase: DI49_4415.
* 5-Methoxy-2-methyl-3-(all-trans-polyprenyl)benzene-1,4-diol => 3-Demethylubiquinol. 5-Methoxy-2-methyl-3-(all-trans-polyprenyl)benzene-1,4-diol + Reduced acceptor + Oxygen <=> 3-Demethylubiquinol + Acceptor + H2O (R12067, EC 1.14.99.60). Catalysed by 3-demethoxyubiquinol 3-hydroxylase: DI49_4960.
* Phylloquinone => Phylloquinol. Phylloquinone + NADH + H+ <=> Phylloquinol + NAD+ (R03816, EC 1.6.5.2). Catalysed by NAD(P)H dehydrogenase (quinone): DI49_0229, DI49_0753, DI49_1081.
* Links 2-Polyprenyl-3-methyl-6-methoxy-1,4-benzoquinone and 2-Polyprenyl-3-methyl-5-hydroxy-6-methoxy-1,4-benzoquinone. 2-Polyprenyl-3-methyl-6-methoxy-1,4-benzoquinone + Reduced acceptor + Oxygen <=> 2-Polyprenyl-3-methyl-5-hydroxy-6-methoxy-1,4-benzoquinone + Acceptor + H2O (R08775, EC 1.14.13.-). Catalysed by 3-demethoxyubiquinol 3-hydroxylase: DI49_4960.
* Menaquinone => Menaquinol. Menaquinone + H+ + NADH <=> Menaquinol + NAD+ (R02964, EC 1.6.5.2). Catalysed by NAD(P)H dehydrogenase (quinone): DI49_0229, DI49_0753, DI49_1081.
* L-Tyrosine => 3-(4-Hydroxyphenyl)pyruvate. L-Tyrosine + 2-Oxoglutarate <=> 3-(4-Hydroxyphenyl)pyruvate + L-Glutamate (R00734, EC 2.6.1.5, 2.6.1.57). Catalysed by aromatic amino acid aminotransferase I / 2-aminoadipate transaminase: DI49_1777.
* 2-Hexaprenyl-3-methyl-5-hydroxy-6-methoxy-1,4-benzoquinone => Ubiquinone. 2-Hexaprenyl-3-methyl-5-hydroxy-6-methoxy-1,4-benzoquinone + S-Adenosyl-L-methionine <=> Ubiquinone-6 + S-Adenosyl-L-homocysteine (R02175, EC 2.1.1.64). Catalysed by polyprenyldihydroxybenzoate methyltransferase / 3-demethylubiquinol 3-O-methyltransferase: DI49_2309.
* S-Adenosyl-L-methionine + 3-Demethylubiquinone-9 <=> S-Adenosyl-L-homocysteine + Ubiquinone-9 (R07235, EC 2.1.1.64). Catalysed by polyprenyldihydroxybenzoate methyltransferase / 3-demethylubiquinol 3-O-methyltransferase: DI49_2309.
* 2-Polyprenyl-6-methoxyphenol + Oxygen <=> 2-Polyprenyl-6-methoxy-1,4-benzoquinone + H2O (R08773, EC 1.14.13.-). Catalysed by 4-hydroxy-3-polyprenylbenzoate 5-hydroxylase / 2-methoxy-6-polyprenylphenol 4-hydroxylase: DI49_2219.
* 2-Polyprenyl-6-methoxy-1,4-benzoquinone + S-Adenosyl-L-methionine <=> 2-Polyprenyl-3-methyl-6-methoxy-1,4-benzoquinone + S-Adenosyl-L-homocysteine (R08774). Catalysed by 2-methoxy-6-polyprenyl-1,4-benzoquinol methylase: DI49_3982.

Modules complete in this genome:
* Ubiquinone biosynthesis, eukaryotes, 4-hydroxybenzoate + polyprenyl-PP => ubiquinone (M00128)
